Stilbenoid, diarylheptanoid and gingerol biosynthesis in Arabidopsis lyrata subsp. lyrata
Subsystem of Path2Models BMID000000141464, a genome-scale metabolic model of Arabidopsis lyrata subsp. lyrata. It holds 10 reactions and 14 genes.
The model assigns no subsystems; reactions are grouped by the KEGG pathway of their KEGG reaction, so a group may be only a fragment of its pathway. Arrows are two-way because the pipeline did not curate directions.

1. S-Adenosyl-L-methionine:caffeoyl-CoA 3-O-methyltransferase, EC 2.1.1.104
   H(+) + S-adenosyl-L-homocysteine + feruloyl-CoA <=> S-adenosyl-L-methionine + caffeoyl-CoA  (intracellular)
   Genes: LOC9326760 or LOC9324710 or LOC9305249

2. Caffeoyl-CoA:quinate O-(3,4-dihydroxycinnamoyl)transferase, EC 2.3.1.133, 2.3.1.99, 3.1.2.-
   CoA + chlorogenate <=> caffeoyl-CoA + (-)-quinate  (intracellular)
   Genes: LOC9327949

3. 5-O-caffeoylshikimic acid:shikimate hydroxycinnamoyltransferase, EC 2.3.1.133, 3.1.2.-
   CoA + caffeoylshikimate <=> caffeoyl-CoA + shikimate  (intracellular)
   Genes: LOC9327949

4. p-coumaroyl-CoA:caffeoyl-CoA 3-hydroxylase, EC 1.14.13.-
   4-coumaroyl-CoA <=> caffeoyl-CoA  (intracellular)
   Genes: LOC9315964

5. 4-Coumaroyl-CoA:shikimate O-(hydroxycinnamoyl)transferase, EC 2.3.1.133
   CoA + 4-coumaroylshikimate <=> 4-coumaroyl-CoA + shikimate  (intracellular)
   Genes: LOC9327949

6. p-coumaroyl-CoA:quinate hydroxycinnamoyltransferase, EC 2.3.1.133
   CoA + trans-5-O-(4-coumaroyl)-D-quinate <=> 4-coumaroyl-CoA + (-)-quinate  (intracellular)
   Genes: LOC9327949

7. trans-cinnamate,NADPH:oxygen oxidoreductase (4-hydroxylating), EC 1.14.13.11
   H2O + 4-coumaroyl-CoA + NADP(+) <=> H(+) + dioxygen + NADPH + (E)-cinnamoyl-CoA(4-)  (intracellular)
   Genes: LOC9317181

8. trans-5-O-(4-coumaroyl)-D-quinate,NADPH:oxygen oxidoreductase (3'-hydorxylating), EC 1.14.13.36
   H(+) + trans-5-O-(4-coumaroyl)-D-quinate + dioxygen + NADPH <=> chlorogenate + H2O + NADP(+)  (intracellular)
   Genes: LOC9315964

9. trans-5-O-(4-coumaroyl)-D-shikimate,NADPH:oxygen oxidoreductase (3'-hydorxylating), EC 1.14.13.36
   H2O + caffeoylshikimate + NADP(+) <=> H(+) + 4-coumaroylshikimate + dioxygen + NADPH  (intracellular)
   Genes: LOC9315964

10. R04257, EC 1.14.-.-
   piceatannol <=> trans-resveratrol  (intracellular)
   Genes: LOC9315346 or LOC9311967 or LOC9314166 or LOC9303023 or LOC9325944 or LOC9307178 or LOC9300241 or LOC9299220